Phosphatidylethanolamine biosynthesis in Chitinilyticum piscinae

Class: Phospholipid metabolism. Proteins placed by automatic annotation (unreviewed entries).

Sub-pathway: phosphatidylethanolamine from CDP-diacylglycerol
Step 2 of 2: phosphatidylserine decarboxylase (EC 4.1.1.65). Genes: psd (INR99_00820, A0A8J7K0Z9)
  a 1,2-diacyl-sn-glycero-3-phospho-L-serine + H(+) = a 1,2-diacyl-sn-glycero-3-phosphoethanolamine + CO2 [RHEA:20828]
